MapMan bin: Lipid metabolism > phytosterol biosynthesis > phytosterol C4-demethylation complex
Species: Digitaria exilis
Database: MapMan bin assignment (PLAZA 5.0)
Identifier: 5.5.2
Parent bin: Lipid metabolism > phytosterol biosynthesis
Child terms with annotated genes: Lipid metabolism > phytosterol biosynthesis > phytosterol C4-demethylation complex > methylsterol monooxygenase component SMO1 (10); Lipid metabolism > phytosterol biosynthesis > phytosterol C4-demethylation complex > methylsterol monooxygenase component SMO2 (3); Lipid metabolism > phytosterol biosynthesis > phytosterol C4-demethylation complex > 3-beta hydroxysteroid dehydrogenase component CSD (1); Lipid metabolism > phytosterol biosynthesis > phytosterol C4-demethylation complex > sterone ketoreductase component SKR (8); Lipid metabolism > phytosterol biosynthesis > phytosterol C4-demethylation complex > scaffold protein component ERG28 (14)

Lipid metabolism > phytosterol biosynthesis > phytosterol C4-demethylation complex > methylsterol monooxygenase component SMO1 (10):
- Dexi9B01G0031030
- Dexi9A01G0049510
- Dexi9A01G0032280
- Dexi9B01G0031040
- Dexi9A01G0029860
- Dexi9B01G0031010
- Dexi5B01G0016730
- Dexi9B01G0049020
- Dexi5A01G0016440
- Dexi9A01G0032270

Lipid metabolism > phytosterol biosynthesis > phytosterol C4-demethylation complex > methylsterol monooxygenase component SMO2 (3):
- Dexi5B01G0020280
- Dexi5A01G0020150
- Dexi8B01G0000710

Lipid metabolism > phytosterol biosynthesis > phytosterol C4-demethylation complex > 3-beta hydroxysteroid dehydrogenase component CSD (1):
Dexi9A01G0033000

Lipid metabolism > phytosterol biosynthesis > phytosterol C4-demethylation complex > sterone ketoreductase component SKR (8):
Dexi9A01G0021810, Dexi9A01G0021780, Dexi2A01G0004020, Dexi9B01G0021260, Dexi9A01G0021820, Dexi9A01G0021800, Dexi2B01G0003820, Dexi9B01G0021250

Lipid metabolism > phytosterol biosynthesis > phytosterol C4-demethylation complex > scaffold protein component ERG28 (14):
- Dexi3A01G0036460
- Dexi3B01G0038390
- Dexi8A01G0014020
- Dexi8B01G0011430
- Dexi8B01G0012800
- Dexi9A01G0013700
- Dexi9A01G0013710
- Dexi9A01G0013730
- Dexi9A01G0013760
- Dexi9A01G0013770
- Dexi9B01G0014880
- Dexi9B01G0014900
- Dexi9B01G0014910
- Dexi9B01G0014930
